S-adenosyl-L-methionine biosynthesis in Hyunsoonleella jejuensis

Class: Amino-acid biosynthesis. Proteins placed by automatic annotation (unreviewed entries).

Sub-pathway: S-adenosyl-L-methionine from L-methionine
Step 1 of 1: methionine adenosyltransferase (EC 2.5.1.6). Genes: metK (SAMN05421824_0048, A0A1H8ZVQ4)
  L-methionine + ATP + H2O = S-adenosyl-L-methionine + phosphate + diphosphate [RHEA:21080]
